L-kynurenine degradation in Adhaeribacter arboris

Class: Amino-acid degradation. Proteins placed by automatic annotation (unreviewed entries).

Sub-pathway: L-alanine and anthranilate from L-kynurenine
Step 1 of 1: kynureninase (EC 3.7.1.3). Genes: kynU (AHMF7605_23815, A0A2T2YLD8)
  L-kynurenine + H2O = anthranilate + L-alanine + H(+) [RHEA:16813]
  3-hydroxy-L-kynurenine + H2O = 3-hydroxyanthranilate + L-alanine + H(+) [RHEA:25143]
